5-phospho-alpha-D-ribose 1-diphosphate biosynthesis in Kineococcus radiotolerans SRS30216 = ATCC BAA-149

Class: Metabolic intermediate biosynthesis. Proteins placed by automatic annotation (unreviewed entries).

Sub-pathway: 5-phospho-alpha-D-ribose 1-diphosphate from D-ribose 5-phosphate (route I)
Step 1 of 1: ribose-phosphate diphosphokinase (EC 2.7.6.1). Genes: prs (Krad_1052, A6W6V1)
  D-ribose 5-phosphate + ATP = 5-phospho-alpha-D-ribose 1-diphosphate + AMP + H(+) [RHEA:15609]
